MapMan bin: DNA damage response > DNA-protein crosslink (DPC) repair > tyrosyl-DNA phosphodiesterase (TDP1)
Species: Durio zibethinus
Database: MapMan bin assignment (PLAZA 5.0)
Identifier: 14.10.1
Parent bin: DNA damage response > DNA-protein crosslink (DPC) repair

Genes assigned to this bin (1):
- Duzib160G0024
